Organism: Phyllobacterium trifolii. Proteins placed by automatic annotation (unreviewed entries).

Member: 3-deoxy-8-phosphooctulonate synthase (EC 2.5.1.55). Genes: kdsA (FHS21_004428, A0A839UBT0)
  D-arabinose 5-phosphate + phosphoenolpyruvate + H2O = 3-deoxy-alpha-D-manno-2-octulosonate-8-phosphate + phosphate [RHEA:14053]

Pathway: lipopolysaccharide biosynthesis (bacterial outer membrane biogenesis) in Phyllobacterium trifolii.
